Vancomycin resistance - Peptoniphilus genitalis
KEGG pathway pgk01502
Organism: Peptoniphilus genitalis (Prokaryotes > Bacteria > other Bacillota > Peptoniphilus)
Derived from the reference map by orthology, which does not show that the pathway is active here.
Only part of this genome's gene assignments is listed here.
Class: Human Diseases > Drug resistance: antimicrobial

Genes
mraY (M9426_08370): phospho-N-acetylmuramoyl-pentapeptide-transferase [K01000; EC 2.7.8.13]
alr (M9426_08110): alanine racemase [K01775; EC 5.1.1.1]
murG (M9426_08385): UDP-N-acetylglucosamine--N-acetylmuramyl-(pentapeptide) pyrophosphoryl-undecaprenol N-acetylglucosamine transferase [K02563; EC 2.4.1.227]
